A KEGG organism pathway
Organism: Odobenus rosmarus divergens (Pacific walrus) (Eukaryotes > Animals > Mammals > Carnivora)
Derived from the reference map by orthology, which does not show that the pathway is active here.

[Interactions and regulation (reference wiring, genes placed by orthology)]
  Dopamine activates DRD2, DRD1, DRD5 and DRD3/DRD4.
  DRD2 indirectly inhibits TH.
  DRD5 activates GNAQ and GNAS/GNAL/105757053 [GNAS].
  GNAS/GNAL/105757053 [GNAS] activates ADCY5.
  ADCY5 activates 3',5'-Cyclic AMP.
  3',5'-Cyclic AMP activates PRKACB/PRKACA.
  PRKACB/PRKACA activates CREB1 group (CREB1, ATF2, ATF4, CREB3L3, CREB3L4, CREB3, CREB3L2, CREB3L1, CREB5, ATF6B), PPP1R1B, CACNA1C/CACNA1D, GRIN2A/GRIN2B and GRIA1 group (GRIA1, GRIA2, GRIA3, GRIA4) by phosphorylation.
  PRKACB/PRKACA indirectly activates MAPK13 group (MAPK13, MAPK14, MAPK11, MAPK12, MAPK10, MAPK8, MAPK9).
  PRKACB/PRKACA inhibits SCN1A by phosphorylation.
  MAPK13 group activates FOS.
  PPP1R1B inhibits PPP1CB/PPP1CA/PPP1CC.
  PPP1CB/PPP1CA/PPP1CC inhibits CACNA1C/CACNA1D, GRIN2A/GRIN2B and GRIA1 group by dephosphorylation.
  GNAQ activates PLCB3 group (PLCB3, PLCB2, PLCB4, PLCB1).
  PLCB3 group activates D-myo-Inositol 1,4,5-trisphosphate and Diacylglycerol.
  D-myo-Inositol 1,4,5-trisphosphate activates ITPR1/ITPR2/ITPR3.
  Diacylglycerol activates PRKCA/PRKCB/PRKCG.
  PRKCA/PRKCB/PRKCG activates FOS.
  DRD1 activates GNAQ and GNAS/GNAL/105757053 [GNAS].
  DRD1 binds CALY.
  DRD2 activates SLC6A3.
  DRD2 activates GNAI3 group (GNAI3, GNAI2, GNAI1, GNAO1, GNB1, GNB2, GNB3, GNB4, GNB5, GNG2, GNG3, GNG4, GNG5, GNG7, GNG8, GNG10, GNG11, GNG12, GNG13, GNGT1, GNGT2, 101368814 [GNG12], 101379027 [GNG12]) and the complex of ARRB2/ARRB1 + PPP2CB group (PPP2CB, PPP2CA, PPP2R1B, PPP2R1A, PPP2R2D, PPP2R2C, PPP2R2A, PPP2R2B, PPP2R3A, PPP2R3B, PPP2R3C, PPP2R5B, PPP2R5C, PPP2R5A, PPP2R5D, PPP2R5E).
  GNAI3 group activates KCNJ3 group (KCNJ3, KCNJ6, KCNJ9, KCNJ5) and PLCB3 group.
  GNAI3 group inhibits CACNA1A/105758129 [CACNA1B], SCN1A and ADCY5.
  DRD3/DRD4 activates GNAI3 group.
  Calcium cation activates CALM2 group (CALM2, CALML6, CALM3, CALML3, CALML5, CALM1, CALML4, 101372085 [CALM], 101373722 [CALM], 101386691 [CALM]), PRKCA/PRKCB/PRKCG and CREB1 group.
  CALM2 group activates PPP3CA/PPP3CB/PPP3CC and CAMK2G group (CAMK2G, CAMK2D, CAMK2A, CAMK2B).
  PPP3CA/PPP3CB/PPP3CC inhibits PPP1R1B and CACNA1C/CACNA1D by dephosphorylation.
  PPP2CB group inhibits AKT2/AKT3/AKT1 by dephosphorylation.
  AKT2/AKT3/AKT1 inhibits GSK3A/GSK3B by phosphorylation.
  GSK3A/GSK3B indirectly inhibits GRIN2A/GRIN2B and the complex of KIF5C/KIF5A/KIF5B + GRIA1 group.
  GSK3A/GSK3B indirectly activates the complex of CLOCK + BMAL1.

[Genes]
  GNB5 (101362117): guanine nucleotide-binding protein subunit beta-5 isoform X1 [K04539]
  SLC6A3 (101362179): sodium-dependent dopamine transporter [K05036]
  PPP2R1B (101362885): serine/threonine-protein phosphatase 2A 65 kDa regulatory subunit A beta isoform isoform X2 [K03456]
  DRD2 (101363015): D(2) dopamine receptor isoform X1 [K04145]
  PPP3CA (101363063): serine/threonine-protein phosphatase 2B catalytic subunit alpha isoform isoform X1 [K04348; EC 3.1.3.16]
  PRKCG (101363254): protein kinase C gamma type isoform X1 [K19663; EC 2.7.11.13]
  GNG7 (101363588): guanine nucleotide-binding protein G(I)/G(S)/G(O) subunit gamma-7 [K04543]
  PPP3CB (101363831): serine/threonine-protein phosphatase 2B catalytic subunit beta isoform isoform X2 [K04348; EC 3.1.3.16]
  GNAS (101364060): guanine nucleotide-binding protein G(s) subunit alpha isoforms XLas isoform X1 [K04632]
  DDC (101364177): aromatic-L-amino-acid decarboxylase [K01593; EC 4.1.1.28, 4.1.1.105]
  GNG5 (101365462): guanine nucleotide-binding protein G(I)/G(S)/G(O) subunit gamma-5 [K04542]
  GRIN2B (101365544): glutamate receptor ionotropic, NMDA 2B [K05210]
  CACNA1C (101365624): voltage-dependent L-type calcium channel subunit alpha-1C isoform X1 [K04850]
  GSK3B (101365718): glycogen synthase kinase-3 beta isoform X1 [K03083; EC 2.7.11.26]
  GRIA3 (101365795): glutamate receptor 3 isoform X1 [K05199]
  GNG2 (101366315): guanine nucleotide-binding protein G(I)/G(S)/G(O) subunit gamma-2 [K07826]
  PPP1R1B (101366549): protein phosphatase 1 regulatory subunit 1B [K15494]
  PPP2R5B (101366633): serine/threonine-protein phosphatase 2A 56 kDa regulatory subunit beta isoform isoform X1 [K11584]
  KCNJ6 (101366647): G protein-activated inward rectifier potassium channel 2 [K05000]
  CALM2 (101366685): calmodulin isoform X1 [K02183]
  FOS (101366773): proto-oncogene c-Fos isoform X1 [K04379]
  PRKACB (101367408): cAMP-dependent protein kinase catalytic subunit beta [K04345; EC 2.7.11.11]
  PPP2CB (101367482): serine/threonine-protein phosphatase 2A catalytic subunit beta isoform [K04382; EC 3.1.3.16]
  MAPK10 (101367488): mitogen-activated protein kinase 10 isoform X1 [K04440; EC 2.7.11.24]
  CAMK2G (101367567): calcium/calmodulin-dependent protein kinase type II subunit gamma isoform X2 [K04515; EC 2.7.11.17]
  GNAI3 (101367568): guanine nucleotide-binding protein G(k) subunit alpha [K04630]
  CALY (101367610): neuron-specific vesicular protein calcyon [K15493]
  ITPR1 (101367743): inositol 1,4,5-trisphosphate receptor type 1 isoform X1 [K04958]
  GNAI2 (101367936): guanine nucleotide-binding protein G(i) subunit alpha-2 isoform X1 [K04630]
  DRD1 (101368015): D(1A) dopamine receptor [K04144]
  DRD3 (101368111): D(3) dopamine receptor isoform X1 [K04146]
  ATF4 (101368122): cyclic AMP-dependent transcription factor ATF-4 [K04374]
  PPP2R2D (101368625): serine/threonine-protein phosphatase 2A 55 kDa regulatory subunit B delta isoform [K04354]
  101368814: guanine nucleotide-binding protein G(I)\/G(S)\/G(O) subunit gamma-7-like [K04347]
  GNB4 (101369300): guanine nucleotide-binding protein subunit beta-4 [K04538]
  BMAL1 (101369681): aryl hydrocarbon receptor nuclear translocator-like protein 1 isoform X1 [K02296]
  GNG4 (101369684): guanine nucleotide-binding protein G(I)/G(S)/G(O) subunit gamma-4 [K04541]
  CLOCK (101369995): circadian locomoter output cycles protein kaput isoform X2 [K02223; EC 2.3.1.48]
  GNG10 (101370001): guanine nucleotide-binding protein G(I)/G(S)/G(O) subunit gamma-10 [K04545]
  PPP2R5C (101370768): serine/threonine-protein phosphatase 2A 56 kDa regulatory subunit gamma isoform isoform X2 [K11584]
  CALML6 (101370824): calmodulin-like protein 6 [K02183]
  KCNJ5 (101370849): G protein-activated inward rectifier potassium channel 4 [K04999]
  GNG8 (101371482): guanine nucleotide-binding protein G(I)/G(S)/G(O) subunit gamma-8 [K04544]
  KIF5C (101371486): kinesin heavy chain isoform 5C [K10396; EC 5.6.1.3]
  GRIA1 (101371613): LOW QUALITY PROTEIN: glutamate receptor 1 [K05197]
  MAOB (101371621): amine oxidase [flavin-containing] B [K00274; EC 1.4.3.4]
  CALM3 (101371788): calmodulin [K02183]
  GNB3 (101371845): guanine nucleotide-binding protein G(I)/G(S)/G(T) subunit beta-3 [K07825]
  MAOA (101371926): amine oxidase [flavin-containing] A isoform X1 [K00274; EC 1.4.3.4]
  101372085: calmodulin-A-like [K02183]
  PPP1CB (101372346): serine/threonine-protein phosphatase PP1-beta catalytic subunit isoform X1 [K06269; EC 3.1.3.16]
  101373722: calmodulin-alpha-like [K02183]
  ATF2 (101374034): cyclic AMP-dependent transcription factor ATF-2 isoform X1 [K04450]
  GNG12 (101374080): guanine nucleotide-binding protein G(I)/G(S)/G(O) subunit gamma-12 [K04347]
  MAPK8 (101374143): mitogen-activated protein kinase 8 isoform X3 [K04440; EC 2.7.11.24]
  TOMT (101374537): transmembrane O-methyltransferase [K00545; EC 2.1.1.6]
  DRD4 (101374603): D(4) dopamine receptor [K04147]
  AKT2 (101374757): RAC-beta serine/threonine-protein kinase isoform X1 [K04456; EC 2.7.11.1]
  GSK3A (101374811): glycogen synthase kinase-3 alpha [K08822; EC 2.7.11.26]
  PPP2R3A (101374874): serine/threonine-protein phosphatase 2A regulatory subunit B'' subunit alpha isoform X1 [K11583]
  CAMK2D (101375584): calcium/calmodulin-dependent protein kinase type II subunit delta [K04515; EC 2.7.11.17]
  PLCB3 (101375710): 1-phosphatidylinositol 4,5-bisphosphate phosphodiesterase beta-3 isoform X1 [K05858; EC 3.1.4.11]
  GNG11 (101375712): guanine nucleotide-binding protein G(I)/G(S)/G(O) subunit gamma-11 [K04546]
  CAMK2A (101375944): calcium/calmodulin-dependent protein kinase type II subunit alpha isoform X1 [K04515; EC 2.7.11.17]
  GNGT1 (101375999): guanine nucleotide-binding protein G(T) subunit gamma-T1 isoform X1 [K04548]
  MAPK9 (101376185): mitogen-activated protein kinase 9 isoform X2 [K04440; EC 2.7.11.24]
  GNAI1 (101376186): guanine nucleotide-binding protein G(i) subunit alpha-1 isoform X1 [K04630]
  CALML3 (101376265): calmodulin-like protein 3 [K02183]
  CREB3L3 (101376293): cyclic AMP-responsive element-binding protein 3-like protein 3 isoform X2 [K09048]
  GNAO1 (101376297): guanine nucleotide-binding protein G(o) subunit alpha isoform X1 [K04534]
  SCN1A (101376410): sodium channel protein type 1 subunit alpha [K04833]
  PPP2CA (101376533): serine/threonine-protein phosphatase 2A catalytic subunit alpha isoform [K04382; EC 3.1.3.16]
  CALML5 (101376564): calmodulin-like protein 5 [K02183]
  GNG3 (101376879): guanine nucleotide-binding protein G(I)/G(S)/G(O) subunit gamma-3 [K04540]
  MAPK13 (101377143): mitogen-activated protein kinase 13 isoform X1 [K04441; EC 2.7.11.24]
  GRIA2 (101377360): glutamate receptor 2 isoform X1 [K05198]
  ITPR2 (101377380): inositol 1,4,5-trisphosphate receptor type 2 [K04959]
  MAPK14 (101377430): mitogen-activated protein kinase 14 isoform X1 [K04441; EC 2.7.11.24]
  PPP2R5A (101377743): serine/threonine-protein phosphatase 2A 56 kDa regulatory subunit alpha isoform [K11584]
  PPP2R5D (101378289): serine/threonine-protein phosphatase 2A 56 kDa regulatory subunit delta isoform isoform X1 [K11584]
  PPP2R5E (101378378): serine/threonine-protein phosphatase 2A 56 kDa regulatory subunit epsilon isoform isoform X1 [K11584]
  CACNA1A (101378448): voltage-dependent P/Q-type calcium channel subunit alpha-1A isoform X1 [K04344]
  PPP2R2C (101378544): protein phosphatase 2, regulatory subunit B, gamma [K04354]
  GNB2 (101378633): guanine nucleotide-binding protein G(I)/G(S)/G(T) subunit beta-2 isoform X1 [K04537]
  KCNJ9 (101378770): G protein-activated inward rectifier potassium channel 3 [K05002]
  GRIN2A (101378928): glutamate receptor ionotropic, NMDA 2A [K05209]
  101379027: guanine nucleotide-binding protein G(I)\/G(S)\/G(O) subunit gamma-12 [K04347]
  CALM1 (101379187): calmodulin isoform X1 [K02183]
  COMT (101379780): catechol O-methyltransferase [K00545; EC 2.1.1.6]
  PLCB2 (101379806): 1-phosphatidylinositol 4,5-bisphosphate phosphodiesterase beta-2 [K05858; EC 3.1.4.11]
  SLC18A1 (101379977): chromaffin granule amine transporter isoform X1 [K08155]
  DRD5 (101380571): D(1B) dopamine receptor [K05840]
  GNAL (101380718): guanine nucleotide-binding protein G(olf) subunit alpha isoform X1 [K04633]
  ARRB2 (101380767): beta-arrestin-2 isoform X1 [K04439]
  ITPR3 (101380808): inositol 1,4,5-trisphosphate receptor type 3 isoform X2 [K04960]
  ADCY5 (101380824): adenylate cyclase type 5 [K08045; EC 4.6.1.1]
  PRKCB (101380879): protein kinase C beta type isoform X1 [K19662; EC 2.7.11.13]
  SLC18A2 (101381057): synaptic vesicular amine transporter [K08155]
  ATF6B (101381436): cyclic AMP-dependent transcription factor ATF-6 beta isoform X2 [K09049]
  GNB1 (101381482): guanine nucleotide-binding protein G(I)/G(S)/G(T) subunit beta-1 isoform X1 [K04536]
  GRIA4 (101381613): glutamate receptor 4 isoform X1 [K05200]
  CREB3L4 (101381943): cyclic AMP-responsive element-binding protein 3-like protein 4 isoform X1 [K09048]
  PPP2R2A (101382084): serine/threonine-protein phosphatase 2A 55 kDa regulatory subunit B alpha isoform isoform X1 [K04354]
  GNG13 (101382152): guanine nucleotide-binding protein G(I)/G(S)/G(O) subunit gamma-13 [K04547]
  MAPK11 (101382259): mitogen-activated protein kinase 11 isoform X1 [K04441; EC 2.7.11.24]
  AKT3 (101382320): RAC-gamma serine/threonine-protein kinase isoform X1 [K04456; EC 2.7.11.1]
  KIF5A (101382435): kinesin heavy chain isoform 5A isoform X2 [K10396; EC 5.6.1.3]
  MAPK12 (101382558): mitogen-activated protein kinase 12 [K04441; EC 2.7.11.24]
  ARRB1 (101382651): beta-arrestin-1 isoform X1 [K04439]
  PPP1CA (101382867): serine/threonine-protein phosphatase PP1-alpha catalytic subunit isoform X1 [K06269; EC 3.1.3.16]
  PPP2R3B (101382896): serine/threonine-protein phosphatase 2A regulatory subunit B'' subunit beta [K11583]
  PRKACA (101383001): cAMP-dependent protein kinase catalytic subunit alpha isoform X1 [K04345; EC 2.7.11.11]
  CREB1 (101383024): cyclic AMP-responsive element-binding protein 1 isoform X1 [K05870]
  AKT1 (101383166): RAC-alpha serine/threonine-protein kinase isoform X1 [K04456; EC 2.7.11.1]
  PPP2R2B (101383262): serine/threonine-protein phosphatase 2A 55 kDa regulatory subunit B beta isoform isoform X1 [K04354]
  CACNA1D (101383514): voltage-dependent L-type calcium channel subunit alpha-1D isoform X1 [K04851]
  CREB3 (101383806): cyclic AMP-responsive element-binding protein 3 [K09048]
  KCNJ3 (101383826): G protein-activated inward rectifier potassium channel 1 isoform X1 [K04997]
  KIF5B (101383871): kinesin-1 heavy chain [K10396; EC 5.6.1.3]
  CAMK2B (101384300): calcium/calmodulin-dependent protein kinase type II subunit beta isoform X1 [K04515; EC 2.7.11.17]
  TH (101384343): tyrosine 3-monooxygenase [K00501; EC 1.14.16.2]
  CALML4 (101384567): LOW QUALITY PROTEIN: calmodulin-like protein 4 [K02183]
  GNAQ (101384596): guanine nucleotide-binding protein G(q) subunit alpha [K04634]
  CREB5 (101384862): cyclic AMP-responsive element-binding protein 5 [K09047]
  PPP3CC (101385000): serine/threonine-protein phosphatase 2B catalytic subunit gamma isoform isoform X2 [K04348; EC 3.1.3.16]
  PPP2R1A (101385466): serine/threonine-protein phosphatase 2A 65 kDa regulatory subunit A alpha isoform isoform X2 [K03456]
  PPP2R3C (101385495): serine/threonine-protein phosphatase 2A regulatory subunit B'' subunit gamma isoform X1 [K11583]
  CREB3L2 (101385675): cyclic AMP-responsive element-binding protein 3-like protein 2 [K09048]
  CREB3L1 (101385783): cyclic AMP-responsive element-binding protein 3-like protein 1 [K09048]
  PPP1CC (101386053): serine/threonine-protein phosphatase PP1-gamma catalytic subunit isoform X1 [K06269; EC 3.1.3.16]
  PRKCA (101386060): protein kinase C alpha type [K02677; EC 2.7.11.13]
  GNGT2 (101386155): guanine nucleotide-binding protein G(I)/G(S)/G(O) subunit gamma-T2 [K04549]
  PLCB4 (101386162): 1-phosphatidylinositol 4,5-bisphosphate phosphodiesterase beta-4 isoform X2 [K05858; EC 3.1.4.11]
  101386691: calmodulin-like [K02183]
  PLCB1 (101386750): 1-phosphatidylinositol 4,5-bisphosphate phosphodiesterase beta-1 isoform X1 [K05858; EC 3.1.4.11]
  105757053: neuroendocrine secretory protein 55 [K04632]
  105758129: voltage-dependent N-type calcium channel subunit alpha-1B-like [K04849]

[Compounds on the reference map, across all species]
Calcium cation; L-Tyrosine; Diacylglycerol; Potassium cation; 3,4-Dihydroxy-L-phenylalanine; 3',5'-Cyclic AMP; 3,4-Dihydroxyphenylacetate; D-myo-Inositol 1,4,5-trisphosphate; Sodium cation; Dopamine; Homovanillate; 3-Methoxytyramine

Name of this pathway: Dopaminergic synapse - Odobenus rosmarus divergens (Pacific walrus)
KEGG pathway oro04728
Class: Organismal Systems > Nervous system

Dopamine (DA) is an important and prototypical slow neurotransmitter in the mammalian brain, where it controls a variety of functions including locomotor activity, motivation and reward, learning and memory, and endocrine regulation. Once released from presynaptic axonal terminals, DA interacts with at least five receptor subtypes in the central nervous system (CNS), which have been divided into two groups: the D1-like receptors (D1Rs), comprising D1 and D5 receptors, both positively coupled to adenylyl cyclase and cAMP production, and the D2-like receptors (D2Rs), comprising D2, D3, and D4 receptors, whose activation results in inhibition of adenylyl cyclase and suppression of cAMP production. In addition, D1Rs and D2Rs modulate intracellular Ca2+ levels and a number of Ca2+ -dependent intracellular signaling processes. Through diverse cAMP- and Ca2+-dependent and - independent mechanisms, DA influences neuronal activity, synaptic plasticity, and behavior. Presynaptically localized D2Rs regulate synthesis and release of DA as the main autoreceptor of the dopaminergic system.

[Related pathways]
  Tyrosine metabolism; Calcium signaling pathway; Synaptic vesicle cycle; Glutamatergic synapse; Parkinson disease
